Pathway: Photosynthesis - antenna proteins - Quercus suber (cork oak)
KEGG pathway qsu00196
Organism: Quercus suber (cork oak) (Eukaryotes > Plants > Eudicots > Beech family)
The steps and any description are KEGG's general ones. This genome's genes are matched to them by orthology.
Class: Metabolism > Energy metabolism

[Genes]
* 111985145: chlorophyll a-b binding protein 6A, chloroplastic [K08907]
* 112009133: photosystem I chlorophyll a/b-binding protein 6, chloroplastic-like [K08908]
* 112001492: chlorophyll a-b binding protein 7, chloroplastic [K08908]
* 112038924: photosystem I chlorophyll a/b-binding protein 6, chloroplastic-like [K08908]
* 112036192: chlorophyll a-b binding protein 8, chloroplastic [K08909]
* 112006308: chlorophyll a-b binding protein P4, chloroplastic [K08910]
* 112024133: photosystem I chlorophyll a/b-binding protein 5, chloroplastic [K08911]
* 112030611: chlorophyll a-b binding protein of LHCII type 1-like [K08912]
* 112005516: chlorophyll a-b binding protein of LHCII type 1-like [K08912]
* 111990128: chlorophyll a-b binding protein of LHCII type 1 [K08912]
* 111990473: chlorophyll a-b binding protein 5, chloroplastic-like [K08913]
* 111990482: chlorophyll a-b binding protein 5, chloroplastic [K08913]
* 112007400: chlorophyll a-b binding protein 13, chloroplastic [K08914]
* 112006359: chlorophyll a-b binding protein CP29.2, chloroplastic-like [K08915]
* 112006336: chlorophyll a-b binding protein CP29.2, chloroplastic-like [K08915]
* 112011023: chlorophyll a-b binding protein CP29.3, chloroplastic [K08915]
* 112009806: chlorophyll a-b binding protein CP26, chloroplastic [K08916]
* 112005068: chlorophyll a-b binding protein CP24 10A, chloroplastic [K08917]
* 112029989: chlorophyll a-b binding protein 7, chloroplastic [K14172]
